One subsystem of 2707299.3 (emmamglass/ProbioticsAndWomensHealth), a genome-scale metabolic model of Adlercreutzia hattorii: 16 reactions and 9 genes.
The model file names no subsystems; reactions are grouped by the subsystem or pathway that their identifiers have in BiGG, VMH, KEGG or MetaCyc, so a group may be only a fragment of its pathway.
Identifiers like aeq:AEQU_1130 are KEGG genes, often of other species, which seem to stand in for this genome's matching genes.

1. (S)-2-acetolactate pyruvate-lyase (carboxylating), EC 2.2.1.6, 4.1.3.18
   2 Pyruvate + H+ → CO2 + (2S)-2-hydroxy-2-methyl-3-oxobutanoate  (cytosol)
   Genes: aeq:AEQU_1130 or aeq:AEQU_1129

2. (R)-2,3-Dihydroxy-3-methylbutanoate:NADP+ oxidoreductase (isomerizing), EC 1.1.1.86
   NADPH + H+ + (2S)-2-hydroxy-2-methyl-3-oxobutanoate ⇌ NADP + (2R)-2,3-dihydroxy-3-methylbutanoate  (cytosol)
   Genes: aeq:AEQU_1128

3. (R)-2,3-Dihydroxy-3-methylbutanoate hydro-lyase, EC 4.2.1.9
   (2R)-2,3-dihydroxy-3-methylbutanoate → H2O + 3-Methyl-2-oxobutanoate  (cytosol)
   Genes: aeq:AEQU_1131

4. 2-Isopropylmalate Synthase, EC 2.3.3.13, 4.1.3.12
   Acetyl-CoA + 3-Methyl-2-oxobutanoate + H2O → 2-Isopropylmalate + CoA + H+  (cytosol)
   Genes: aeq:AEQU_0779 or aeq:AEQU_0929

5. Isopropylmalate Isomerase, EC 4.2.1.33
   2-Isopropylmalate ⇌ H2O + 2-Isopropylmaleate  (cytosol)
   Genes: aeq:AEQU_1786 or aeq:AEQU_1787

6. Isopropylmalate Isomerase, EC 4.2.1.33
   3-Isopropylmalate ⇌ 2-Isopropylmaleate + H2O  (cytosol)
   Genes: aeq:AEQU_1786 or aeq:AEQU_1787

7. (S)-2-Acetolactate methylmutase, EC 1.1.1.86, 5.4.99.3
   (2S)-2-hydroxy-2-methyl-3-oxobutanoate ⇌ 2-Oxo-3-hydroxyisovalerate  (cytosol)
   Genes: aeq:AEQU_1128

8. (R)-2,3-Dihydroxy-3-methylbutanoate:NADP+ oxidoreductase, EC 1.1.1.86
   NADP + 2,3-Dihydroxy-isovalerate ⇌ NADPH + H+ + 2-Oxo-3-hydroxyisovalerate  (cytosol)
   Genes: aeq:AEQU_1128

9. (R)-2-Methylmalate Hydro-Lyase, EC 4.2.1.35
   D-Citramalate ⇌ H2O + Citraconate  (cytosol)
   Genes: aeq:AEQU_1786 or aeq:AEQU_1787

10. 2-methylmaleate hydratase
   Citraconate + H2O ⇌ D-erythro-3-Methylmalate  (cytosol)
   Genes: aeq:AEQU_1786 or aeq:AEQU_1787

11. (2R,3S)-3-methylmalate:NAD+ oxidoreductase, EC 1.1.1.85
   NAD + D-erythro-3-Methylmalate → NADH + CO2 + 2-Oxobutyrate  (cytosol)
   Genes: aeq:AEQU_1785

12. Acetolactate Synthase, EC 2.2.1.6
   Pyruvate + H+ + 2-Oxobutyrate ⇌ CO2 + 2-Aceto-2-hydroxybutanoate  (cytosol)
   Genes: aeq:AEQU_1130 or aeq:AEQU_1129

13. (S)-2-Aceto-2-hydroxybutanoate:NADP+ oxidoreductase (isomerizing), EC 1.1.1.86, 5.4.99.3
   2-Aceto-2-hydroxybutanoate ⇌ (R)-3-Hydroxy-3-methyl-2-oxopentanoate  (cytosol)
   Genes: aeq:AEQU_1128

14. (R)-2,3-Dihydroxy-3-methylpentanoate:NADP+ oxidoreductase, EC 1.1.1.86
   NADP + 2,3-Dihydroxy-3-methylvalerate ⇌ NADPH + H+ + (R)-3-Hydroxy-3-methyl-2-oxopentanoate  (cytosol)
   Genes: aeq:AEQU_1128

15. Dihydroxy-Acid Dehydratase, EC 4.2.1.9
   2,3-Dihydroxy-3-methylvalerate → 3MOP + H2O  (cytosol)
   Genes: aeq:AEQU_1131

16. (2R,3S)-3-isopropylmalate:NAD+ oxidoreductase, EC 1.1.1.85
   NAD + 3-Isopropylmalate ⇌ 2-isopropyl-3-oxosuccinate + NADH + H+  (cytosol)
   Genes: aeq:AEQU_1785

Subsystem: Valine, leucine and isoleucine biosynthesis